MapMan bin: Redox homeostasis > enzymatic reactive oxygen scavenging > superoxide dismutase activities > iron superoxide dismutase (FSD)
Species: Oryza sativa ssp. japonica
Database: MapMan bin assignment (PLAZA 5.0)
Identifier: 10.2.1.1
Parent bin: Redox homeostasis > enzymatic reactive oxygen scavenging > superoxide dismutase activities

Genes assigned to this bin (2):
- LOC4340091 (superoxide dismutase [Fe] 2, chloroplastic-like)
- LOC4339922 (superoxide dismutase [Fe] 1, chloroplastic-like)
